L-proline biosynthesis in Psychrobacillus lasiicapitis

Class: Amino-acid biosynthesis. Proteins placed by automatic annotation (unreviewed entries).

Sub-pathway: L-glutamate 5-semialdehyde from L-ornithine
Step 1 of 1: ornithine aminotransferase (EC 2.6.1.13). Genes: rocD (FG382_17435, A0A544T067)
  a 2-oxocarboxylate + L-ornithine = L-glutamate 5-semialdehyde + an L-alpha-amino acid [RHEA:13877]

Sub-pathway: L-proline from L-glutamate 5-semialdehyde
Step 1 of 1: pyrroline-5-carboxylate reductase (EC 1.5.1.2). Genes: proC (FG382_19685, A0A544SWM0)
  L-proline + NADP(+) = (S)-1-pyrroline-5-carboxylate + NADPH + 2 H(+) [RHEA:14109]
  L-proline + NAD(+) = (S)-1-pyrroline-5-carboxylate + NADH + 2 H(+) [RHEA:14105]
